Amino acid metabolism > biosynthesis > glutamate family > histidine > ATP phosphoribosyl transferase
Lupinus albus, MapMan bin assignment (PLAZA 5.0)

Identifier: 4.1.1.2.2
Parent bin: Amino acid metabolism > biosynthesis > glutamate family > histidine

Genes assigned to this bin (1):
- Lalb_Chr25g0278781
